Glycine and Serine Metabolism in Actinomycetospora chiangmaiensis DSM 45062
Subsystem of EMBL GEMs Actinomycetospora chiangmaiensis DSM 45062, a genome-scale metabolic model of Actinomycetospora chiangmaiensis DSM 45062. It holds 8 reactions and 16 genes.
The model file names no subsystems; reactions are grouped by the subsystem or pathway that their identifiers have in BiGG, VMH, KEGG or MetaCyc, so a group may be only a fragment of its pathway.

1. D-serine dehydrogenase (DSERDHr)
   NADP+ + D-Serine ⇌ 2-Aminomalonate semialdehyde + H+ + NADPH  (cytosol)
   Genes: WP_018330546.1 or WP_026204191.1 or WP_026204233.1

2. L-serine dehydrogenase (LSERDHr), EC 1.1.1.276
   NADP+ + L-Serine ⇌ 2-Aminomalonate semialdehyde + H+ + NADPH  (cytosol)
   Genes: WP_018330546.1 or WP_026204191.1 or WP_026204233.1

3. Phosphoglycerate dehydrogenase (PGCD), EC 1.1.1.95
   3-Phospho-D-glycerate + NAD+ → 3-Phosphohydroxypyruvate + H+ + NADH  (cytosol)
   Genes: WP_018332393.1 or WP_018334470.1 or WP_018334918.1 or WP_018335712.1

4. Phosphoserine transaminase (PSERT), EC 2.6.1.52
   3-Phosphohydroxypyruvate + L-Glutamate → 2-Oxoglutarate + O-Phospho-L-serine  (cytosol)
   Genes: WP_084682093.1

5. Phosphoserine phosphatase (L-serine) (PSP_L), EC 3.1.3.3
   H2O + O-Phospho-L-serine → Phosphate + L-Serine  (cytosol)
   Genes: WP_018332528.1 or WP_085942317.1

6. Glycine hydroxymethyltransferase, reversible (GHMT2r), EC 2.1.2.1
   L-Serine + 5,6,7,8-Tetrahydrofolate ⇌ Glycine + H2O + 5,10-Methylenetetrahydrofolate  (cytosol)
   Genes: WP_018334455.1 or WP_018335040.1

7. L-serine deaminase (SERD_L), EC 4.3.1.19
   L-Serine → Ammonium + Pyruvate  (cytosol)
   Genes: WP_018330585.1 or WP_018334447.1 or WP_033415030.1

8. L-threonine dehydrogenase (THRD), EC 1.1.1.103
   NAD+ + L-Threonine → L-2-Amino-3-oxobutanoate + H+ + NADH  (cytosol)
   Genes: WP_018330678.1